Pyrimidine salvage in Capnocytophaga canimorsus Cc5

Genome GCF_000220625.1 (Bacteroidota); 8 of 11 orthologous groups present.

- Cdd, Cytidine deaminase (COG0295; EC 3.5.4.5): CCAN_RS08375 (WP_013997867.1, 160 aa)
  (1) cytidine + H2O + H(+) = uridine + NH4(+). (2) 2'-deoxycytidine + H2O + H(+) = 2'-deoxyuridine + NH4(+)
- Upp, Uracil phosphoribosyltransferase (COG0035; EC 2.4.2.9): CCAN_RS10395 (WP_013998290.1, 218 aa)
  UMP + diphosphate = 5-phospho-alpha-D-ribose 1-diphosphate + uracil
- PyrR, Uracil phosphoribosyltransferase (COG2065; EC 2.4.2.9): CCAN_RS04625 (WP_013997076.1, 163 aa), CCAN_RS07015 (WP_013997590.1, 186 aa)
  UMP + diphosphate = 5-phospho-alpha-D-ribose 1-diphosphate + uracil
- Udk, Uridine kinase (COG0572; EC 2.7.1.48): CCAN_RS04600 (WP_013997071.1, 207 aa)
  (1) uridine + ATP = UMP + ADP + H(+). (2) cytidine + ATP = CMP + ADP + H(+)
- NrdB, Ribonucleotide reductase beta subunit (COG0208; EC 1.17.4.1): CCAN_RS05460 (WP_013997256.1, 319 aa)
  a 2'-deoxyribonucleoside 5'-diphosphate + [thioredoxin]-disulfide + H2O = a ribonucleoside 5'-diphosphate + [thioredoxin]-dithiol
- NrdA, Ribonucleotide reductase alpha subunit (COG0209; EC 1.17.4.1): CCAN_RS05455 (WP_013997255.1, 551 aa)
  a 2'-deoxyribonucleoside 5'-diphosphate + [thioredoxin]-disulfide + H2O = a ribonucleoside 5'-diphosphate + [thioredoxin]-dithiol
- Tdk, Thymidine kinase (COG1435; EC 2.7.1.21): CCAN_RS09730 (WP_041913940.1, 194 aa)
  thymidine + ATP = dTMP + ADP + H(+)
- Udp, Uridine phosphorylase (COG2820; EC 2.4.2.3): CCAN_RS09315 (WP_013998067.1, 292 aa)
  uridine + phosphate = alpha-D-ribose 1-phosphate + uracil
Not found in this genome: SsnA (COG0402), DeoA (COG0213), URH1 (COG1957)
